Organism: Spirodela polyrhiza
Source: MapMan bin assignment (PLAZA 5.0)

Genes assigned to this bin (1):
- Spipo2G0062800

MapMan bin: Lipid metabolism > sphingolipid biosynthesis > sphingoid long-chain base phosphate phosphatase
Identifier: 5.4.9
Parent bin: Lipid metabolism > sphingolipid biosynthesis
